Molybdopterin biosynthesis in Frigoribacterium NBH87

Genome GCF_014217665.1 (Actinomycetota); 8 of 12 orthologous groups present.

- ModA, ABC-type molybdate transport system, periplasmic component (COG0725): F1C15_RS05485 (WP_185233432.1, 276 aa)
- ModB, ABC-type molybdate transport system, permease component (COG4149): F1C15_RS05490 (WP_185233445.1, 301 aa)
- MoaA, GTP 3',8-cyclase MoaA (COG2896; EC 4.1.99.22): F1C15_RS05500 (WP_185233455.1, 370 aa)
- MoaC, Molybdenum cofactor biosynthesis enzyme MoaC (COG0315; EC 4.6.1.17): F1C15_RS05435 (WP_185233428.1, 172 aa)
- MoaE, Molybdopterin synthase catalytic subunit MoaE (COG0314; EC 2.8.1.12): F1C15_RS05425 (WP_197981389.1, 120 aa)
- ThiF, Molybdopterin biosynthesis adenylyltransferase (COG0476; EC 2.7.7.80): F1C15_RS05510 (WP_185233457.1, 427 aa), F1C15_RS12510 (WP_056052584.1, 379 aa)
- MoeA, Molybdopterin Mo-transferase (COG0303; EC 2.10.1.1): F1C15_RS05440 (WP_056056714.1, 418 aa)
- MoaB, Molybdopterin adenylyltransferase MoaB/MogA (COG0521; EC 2.7.7.75): F1C15_RS05430 (WP_197981390.1, 165 aa)
Not found in this genome: ModC (COG4148), MoaD (COG1977), MobA (COG0746), MobB (COG1763)
